Pantothenate/CoA biosynthesis in Brachybacterium faecium DSM 4810

Genome GCF_000023405.1 (Actinomycetota); 8 of 13 orthologous groups present.

- PanB, Ketopantoate hydroxymethyltransferase (COG0413; EC 2.1.2.11): BFAE_RS08210 (WP_015775695.1, 272 aa)
  (6R)-5,10-methylene-5,6,7,8-tetrahydrofolate + 3-methyl-2-oxobutanoate + H2O = 2-dehydropantoate + (6S)-5,6,7,8-tetrahydrofolate
- PanD, Aspartate 1-decarboxylase (COG0853; EC 4.1.1.11): BFAE_RS06200 (WP_012804871.1, 141 aa)
  L-aspartate + H(+) = beta-alanine + CO2
- GadA, Aspartate 1-decarboxylase (COG0076; EC 4.1.1.11): BFAE_RS01475 (WP_245530130.1, 487 aa)
  L-aspartate + H(+) = beta-alanine + CO2
- PanC, Pantothenate synthetase (pantoate--beta-alanine ligase, AMP-forming) (COG0414; EC 6.3.2.1): BFAE_RS06355 (WP_012804902.1, 291 aa)
  (R)-pantoate + beta-alanine + ATP = (R)-pantothenate + AMP + diphosphate + H(+)
- CoaA, Pantothenate kinase (COG1072; EC 2.7.1.33): BFAE_RS02940 (WP_012804238.1, 215 aa), BFAE_RS11500 (WP_015776319.1, 318 aa)
  (R)-pantothenate + ATP = (R)-4'-phosphopantothenate + ADP + H(+)
- CoaBC, Phosphopantothenoylcysteine synthetase (COG0452; EC 4.1.1.36;EC 6.3.2.5): BFAE_RS07320 (WP_012805084.1, 423 aa)
  N-[(R)-4-phosphopantothenoyl]-L-cysteine + H(+) = (R)-4'-phosphopantetheine + CO2; (R)-4'-phosphopantothenate + L-cysteine + CTP = N-[(R)-4-phosphopantothenoyl]-L-cysteine + CMP + diphosphate + H(+)
- CoaD, Phosphopantetheine adenylyltransferase (COG0669; EC 2.7.7.3): BFAE_RS09095 (WP_015775866.1, 163 aa)
  (R)-4'-phosphopantetheine + ATP + H(+) = 3'-dephospho-CoA + diphosphate
- CoaE, Dephospho-CoA kinase (COG0237; EC 2.7.1.24): BFAE_RS07440 (WP_012805107.1, 215 aa)
  3'-dephospho-CoA + ATP = ADP + CoA + H(+)
Not found in this genome: PanE (COG1893), aPPS (COG1701), PanK (COG5146), PoK (COG1829), CAB4 (COG1019)
